Bacillus altitudinis Ba 5

Carbohydrate-active enzymes of this genome, by CAZy family (locus or protein name [GenBank protein]).
Taxonomy ID: 293387
Lineage: cellular organisms; Bacteria; Bacillati; Bacillota; Bacilli; Caryophanales; Bacillaceae; Bacillus; complex; Bacillus altitudinis
Glycoside Hydrolases (GH) in 36 proteins; GlycosylTransferases (GT) in 38 proteins; Polysaccharide Lyases (PL) in 2 proteins; Carbohydrate Esterases (CE) in 14 proteins; Carbohydrate-Binding Modules (CBM) in 15 proteins

GH1
  ACLBKY_18580 [XOE55143.1]
  ACLBKY_18100 [XOE55052.1]
  ACLBKY_09110 [XOE56932.1]
  ACLBKY_18695 (BglA) [XOE57128.1]
  ACLBKY_01455 [XOE55490.1]
  ACLBKY_18245 [XOE55080.1]
  ACLBKY_11005 [XOE53743.1]
GH3
  ACLBKY_01020 [XOE55410.1]
GH4
  ACLBKY_03520 [XOE55876.1]
  ACLBKY_17925 [XOE55017.1]
  ACLBKY_09155 [XOE56940.1]
GH5
  ACLBKY_08125 [XOE56740.1]
GH9+CBM3
  ACLBKY_08110 [XOE56737.1]
GH10
  ACLBKY_08120 [XOE56739.1]
GH11
  ACLBKY_09540 [XOE53457.1]
GH13
  ACLBKY_03825 (TreC) [XOE55937.1]
GH16
  ACLBKY_02820 (BglS) [XOE55746.1]
GH23
  ACLBKY_05705 [XOE56279.1]
  ACLBKY_09630 [XOE53475.1]
GH28
  ACLBKY_15460 [XOE54546.1]
GH30
  ACLBKY_09140 [XOE56938.1]
GH32
  ACLBKY_17690 [XOE57121.1]
GH33
  ACLBKY_15425 [XOE54540.1]
GH38
  ACLBKY_01485 (MngB) [XOE55496.1]
GH42
  ACLBKY_18500 [XOE55127.1]
GH43+CBM6
  ACLBKY_09145 [XOE57049.1]
GH43+CBM91
  ACLBKY_09560 [XOE53461.1]
GH48
  ACLBKY_08115 [XOE56738.1]
GH51
  ACLBKY_12980 [XOE54115.1]
GH53
  ACLBKY_18495 [XOE55126.1]
GH73
  ACLBKY_16665 [XOE54776.1]
GH105
  ACLBKY_13755 [XOE54263.1]
GH126
  ACLBKY_02455 [XOE55683.1]
GH171
  ACLBKY_01015 [XOE57000.1]
GHnc
  ACLBKY_14345 [XOE57085.1]
GT1
  ACLBKY_16000 [XOE54651.1]
GT2
  ACLBKY_17665 [XOE54969.1]
  ACLBKY_15900 [XOE54632.1]
  ACLBKY_17430 [XOE54923.1]
  ACLBKY_09885 [XOE53525.1]
  ACLBKY_16315 [XOE54711.1]
  ACLBKY_02470 [XOE57009.1]
  ACLBKY_16750 [XOE54793.1]
  ACLBKY_03575 [XOE55887.1]
  ACLBKY_16530 (TuaG) [XOE54750.1]
  ACLBKY_17620 [XOE57120.1]
  ACLBKY_03630 [XOE55898.1]
  ACLBKY_15915 [XOE54635.1]
  ACLBKY_13925 [XOE54294.1]
  ACLBKY_04185 [XOE56009.1]
  ACLBKY_15665 [XOE54587.1]
GT4
  ACLBKY_15910 [XOE54634.1]
  ACLBKY_15920 [XOE54636.1]
  ACLBKY_10305 (BshA) [XOE53606.1]
  ACLBKY_16525 (TuaH) [XOE54749.1]
  ACLBKY_16555 (TuaC) [XOE54755.1]
GT26
  ACLBKY_16655 [XOE54774.1]
GT28
  ACLBKY_10050 [XOE53558.1]
  ACLBKY_07395 (MurG) [XOE56597.1]
GT51
  ACLBKY_14670 [XOE54400.1]
  ACLBKY_05045 [XOE56154.1]
  ACLBKY_10240 [XOE53593.1]
  ACLBKY_17380 [XOE54913.1]
GT119
  ACLBKY_17730 [XOE54980.1]
  ACLBKY_14230 (FtsW) [XOE54329.1]
  ACLBKY_14225 (RodA) [XOE54328.1]
  ACLBKY_13405 [XOE54198.1]
  ACLBKY_07200 (FtsW) [XOE56562.1]
  ACLBKY_07390 (SpovE) [XOE56596.1]
GT122
  ACLBKY_15905 [XOE54633.1]
GTnc
  ACLBKY_03570 [XOE55886.1]
  ACLBKY_17590 [XOE54955.1]
  ACLBKY_03580 [XOE55888.1]
PL1
  ACLBKY_17985 [XOE55029.1]
PL9
  ACLBKY_17910 [XOE55014.1]
CE4
  ACLBKY_08185 [XOE56752.1]
  ACLBKY_15965 [XOE54644.1]
  ACLBKY_00960 (PdaB) [XOE55405.1]
  ACLBKY_11940 [XOE53919.1]
  ACLBKY_04830 [XOE56113.1]
  ACLBKY_10130 [XOE53574.1]
  ACLBKY_11970 [XOE53923.1]
  ACLBKY_03925 (PdaA) [XOE55957.1]
CE7
  ACLBKY_01920 [XOE55579.1]
CE8
  ACLBKY_09445 [XOE56994.1]
CE9
  ACLBKY_16220 (NagA) [XOE54692.1]
CE12
  ACLBKY_04055 [XOE55983.1]
CE14
  ACLBKY_10310 (Bshb1) [XOE53607.1]
CEnc
  ACLBKY_05945 [XOE56323.1]
CBM50
  ACLBKY_06810 [XOE56492.1]
  ACLBKY_10585 [XOE53662.1]
  ACLBKY_12670 [XOE54058.1]
  ACLBKY_10620 [XOE53669.1]
  ACLBKY_14340 [XOE54350.1]
  ACLBKY_06115 [XOE56356.1]
  ACLBKY_12530 (SafA) [XOE54031.1]
CBM50+CBM50
  ACLBKY_09660 [XOE53481.1]
  ACLBKY_04750 [XOE56098.1]
CBM50+CBM50+CBM50+CBM50
  ACLBKY_09745 [XOE53497.1]
CBM50+CBM50+GH18
  ACLBKY_00120 (fragment) [XOE56995.1]
CBM63
  ACLBKY_10900 [XOE53722.1]